MapMan bin: RNA biosynthesis > RNA polymerase II-dependent transcription > transcription initiation > TFIIh basal transcription factor complex > CAK kinase module
Species: Setaria viridis
Database: MapMan bin assignment (PLAZA 5.0)
Identifier: 15.3.3.5.2
Parent bin: RNA biosynthesis > RNA polymerase II-dependent transcription > transcription initiation > TFIIh basal transcription factor complex
Child terms with annotated genes: RNA biosynthesis > RNA polymerase II-dependent transcription > transcription initiation > TFIIh basal transcription factor complex > CAK kinase module > cyclin component (1); RNA biosynthesis > RNA polymerase II-dependent transcription > transcription initiation > TFIIh basal transcription factor complex > CAK kinase module > cyclin-dependent kinase component (1); RNA biosynthesis > RNA polymerase II-dependent transcription > transcription initiation > TFIIh basal transcription factor complex > CAK kinase module > scaffolding component TFB3 (1)

RNA biosynthesis > RNA polymerase II-dependent transcription > transcription initiation > TFIIh basal transcription factor complex > CAK kinase module > cyclin component (1):
LOC117838030

RNA biosynthesis > RNA polymerase II-dependent transcription > transcription initiation > TFIIh basal transcription factor complex > CAK kinase module > cyclin-dependent kinase component (1):
- LOC117849699 (cyclin-dependent kinase D-1)

RNA biosynthesis > RNA polymerase II-dependent transcription > transcription initiation > TFIIh basal transcription factor complex > CAK kinase module > scaffolding component TFB3 (1):
- LOC117851715 (uncharacterized LOC117851715)
